Glycogen biosynthesis in Chitinophaga japonensis

Class: Glycan biosynthesis. Proteins placed by automatic annotation (unreviewed entries).

Member: starch synthase (EC 2.4.1.21). Genes: glgA (LX66_4173, A0A562T218)
  [(1->4)-alpha-D-glucosyl](n) + ADP-alpha-D-glucose = [(1->4)-alpha-D-glucosyl](n+1) + ADP + H(+) [RHEA:18189]
Other members. Genes: glgB (LX66_3300, A0A562T8C6)
